Underwater shoot and internode elongation

Organism: Oryza brachyantha
Source: Plant Reactome R-OBR-9030908; GO: response to water (GO:0009415)

Inferred computationally, by protein orthology, from the curated rice pathway; names of forms and residue numbers follow that pathway's proteins.

Part of: Response to submergence

Steps:

Reaction 1: Binding of IPA1 and TBA1
Reaction: OB08G26920 => TB1:IPA1 (SPL14)
Location: nucleoplasm
Where:
  TB1:IPA1 (SPL14) = complex of OB08G26920

Participating genes (1): OB08G26920